L-methionine biosynthesis via de novo pathway in Aspergillus thermomutatus

Class: Amino-acid biosynthesis. Proteins placed by automatic annotation (unreviewed entries).

Sub-pathway: L-homoserine from L-aspartate
Step 3 of 3: homoserine dehydrogenase (EC 1.1.1.3). Genes: CDV56_107878 (A0A397I0Q3)
  L-homoserine + NADP(+) = L-aspartate 4-semialdehyde + NADPH + H(+) [RHEA:15761]

Not placed at a step:
Other members. Genes: MET26 (CDV56_108245, A0A397H873)
